MapMan bin: Multi-process regulation > circadian clock system > morning element regulation > repression factor (CHE)
Species: Glycine max
Database: MapMan bin assignment (MapMan store resource 533)
Identifier: 27.1.5.3
Parent bin: Multi-process regulation > circadian clock system > morning element regulation

Genes assigned to this bin (5):
- LOC100782271 (transcription factor TCP7)
- LOC100786264 (transcription factor TCP7)
- LOC100795254 (transcription factor TCP7)
- LOC100799005 (transcription factor TCP7)
- LOC100800443 (transcription factor TCP7)
